Lipoprotein biosynthesis (N-acyl transfer) in Nostocoides jenkinsii Ben 74

Class: Protein modification. Proteins placed by automatic annotation (unreviewed entries).

Member: apolipoprotein N-acyltransferase (EC 2.3.1.269). Genes: lnt (BN13_30065, A0A077ME29)
  N-terminal S-1,2-diacyl-sn-glyceryl-L-cysteinyl-[lipoprotein] + a glycerophospholipid = N-acyl-S-1,2-diacyl-sn-glyceryl-L-cysteinyl-[lipoprotein] + a 2-acyl-sn-glycero-3-phospholipid + H(+) [RHEA:48228]
